L-valine biosynthesis in Chitinophaga parva

Class: Amino-acid biosynthesis. Proteins placed by automatic annotation (unreviewed entries).

Sub-pathway: L-valine from pyruvate
Step 1 of 4: acetolactate synthase (EC 2.2.1.6). Genes: ilvN (DCC81_12745, A0A2T7BFV8), ilvB (DCC81_12740, A0A2T7BFW2)
  2 pyruvate + H(+) = (2S)-2-acetolactate + CO2 [RHEA:25249]
Step 3 of 4: dihydroxy-acid dehydratase (EC 4.2.1.9). Genes: ilvD (DCC81_12735, A0A2T7BFV5)
  (2R)-2,3-dihydroxy-3-methylbutanoate = 3-methyl-2-oxobutanoate + H2O [RHEA:24809]
  (2R,3R)-2,3-dihydroxy-3-methylpentanoate = (S)-3-methyl-2-oxopentanoate + H2O [RHEA:27694]
Step 4 of 4: branched-chain-amino-acid transaminase (EC 2.6.1.42). Genes: DCC81_10895 (A0A2T7BJB1)
  L-leucine + 2-oxoglutarate = 4-methyl-2-oxopentanoate + L-glutamate [RHEA:18321]
  L-valine + 2-oxoglutarate = 3-methyl-2-oxobutanoate + L-glutamate [RHEA:24813]
  L-isoleucine + 2-oxoglutarate = (S)-3-methyl-2-oxopentanoate + L-glutamate [RHEA:24801]
Step 4 of 4: branched-chain-amino-acid transaminase (EC 2.6.1.42). Genes: ilvE (DCC81_12730, A0A2T7BFV9)
  L-isoleucine + 2-oxoglutarate = (S)-3-methyl-2-oxopentanoate + L-glutamate [RHEA:24801]
  L-valine + 2-oxoglutarate = 3-methyl-2-oxobutanoate + L-glutamate [RHEA:24813]
  L-leucine + 2-oxoglutarate = 4-methyl-2-oxopentanoate + L-glutamate [RHEA:18321]

Not placed at a step:
Other members. Genes: ilvC (DCC81_12750, A0A2T7BFV6)
